Tetrahydrofolate biosynthesis in Rariglobus hedericola

Class: Cofactor biosynthesis. Proteins placed by automatic annotation (unreviewed entries).

Sub-pathway: 2-amino-4-hydroxy-6-hydroxymethyl-7,8-dihydropteridine diphosphate from 7,8-dihydroneopterin triphosphate
Step 3 of 4: dihydroneopterin aldolase (EC 4.1.2.25). Genes: folB (FPL22_00760, A0A556QMJ3)
  7,8-dihydroneopterin = 6-hydroxymethyl-7,8-dihydropterin + glycolaldehyde [RHEA:10540]

Sub-pathway: 7,8-dihydrofolate from 2-amino-4-hydroxy-6-hydroxymethyl-7,8-dihydropteridine diphosphate and 4-aminobenzoate
Step 1 of 2: dihydropteroate synthase (EC 2.5.1.15). Genes: folP (FPL22_00765, A0A556QMP7)
  (7,8-dihydropterin-6-yl)methyl diphosphate + 4-aminobenzoate = 7,8-dihydropteroate + diphosphate [RHEA:19949]

Not placed at a step:
Other members. Genes: pabB (FPL22_00755, A0A556QMJ1), FPL22_06430 (A0A556QQM3)
